Dimethylallyl diphosphate biosynthesis in Nitrosomonas cryotolerans ATCC 49181

Class: Isoprenoid biosynthesis. Proteins placed by automatic annotation (unreviewed entries).

Sub-pathway: dimethylallyl diphosphate from (2E)-4-hydroxy-3-methylbutenyl diphosphate
Step 1 of 1: 4-hydroxy-3-methylbut-2-enyl diphosphate reductase (EC 1.17.7.4). Genes: ispH (SAMN02743940_0272, A0A1N6FJ45)
  dimethylallyl diphosphate + 2 oxidized [2Fe-2S]-[ferredoxin] + H2O = (2E)-4-hydroxy-3-methylbut-2-enyl diphosphate + 2 reduced [2Fe-2S]-[ferredoxin] + 2 H(+) [RHEA:24825]
  isopentenyl diphosphate + 2 oxidized [2Fe-2S]-[ferredoxin] + H2O = (2E)-4-hydroxy-3-methylbut-2-enyl diphosphate + 2 reduced [2Fe-2S]-[ferredoxin] + 2 H(+) [RHEA:24488]
